# Proteasome - Streptomyces olivoreticuli
KEGG pathway sov03050
Organism: Streptomyces olivoreticuli (Prokaryotes > Bacteria > Actinomycetota > Streptomyces)
Derived from the reference map by orthology, which does not show that the pathway is active here.
Class: Genetic Information Processing > Folding, sorting and degradation

The proteasome is a protein-destroying apparatus involved in many essential cellular functions, such as regulation of cell cycle, cell differentiation, signal transduction pathways, antigen processing for appropriate immune responses, stress signaling, inflammatory responses, and apoptosis. It is capable of degrading a variety of cellular proteins in a rapid and timely fashion and most substrate proteins are modified by ubiquitin before their degradation by the proteasome. The proteasome is a large protein complex consisting of a proteolytic core called the 20S particle and ancillary factors that regulate its activity in various ways. The most common form is the 26S proteasome containing one 20S core particle and two 19S regulatory particles that enable the proteasome to degrade ubiquitinated proteins by an ATP-dependent mechanism. Another form is the immunoproteasome containing two 11S regulatory particles, PA28 alpha and PA28 beta, which are induced by interferon gamma under the conditions of intensified immune response. Other regulatory particles include PA28 gamma and PA200. Although PA28 gamma also belongs to a family of activators of the 20S proteasome, it is localized within the nucleus and forms a homoheptamer. PA28 gamma has been implicated in the regulation of cell cycle progression and apoptosis. PA200 has been identified as a large nuclear protein that stimulates proteasomal hydrolysis of peptides.

## Genes
  arc (QZH56_29085): proteasome ATPase [K13527]
  prcA (QZH56_29105): proteasome subunit alpha [K03432; EC 3.4.25.1]
  prcB (QZH56_29100): proteasome subunit beta [K03433; EC 3.4.25.1]
